Organism: Manihot esculenta
Source: PlantRegMap
Method: promoter scan with the factor's binding motif, no further support

Genes with the motif in their promoter (454):
Manes.01G015100, Manes.01G035800, Manes.01G036800, Manes.01G036900, Manes.01G041600, Manes.01G058300, Manes.01G067700, Manes.01G085000, Manes.01G086300, Manes.01G097100, Manes.01G104900, Manes.01G118100, Manes.01G118300, Manes.01G118400, Manes.01G127600, Manes.01G151500, Manes.01G157100, Manes.01G162900, Manes.01G165000, Manes.01G172600, Manes.01G185100, Manes.01G193600, Manes.01G194700, Manes.01G198800, Manes.01G209000,
Manes.01G211900, Manes.01G213800, Manes.01G226500, Manes.01G226600, Manes.01G233000, Manes.01G244900, Manes.01G247400, Manes.01G248500, Manes.01G250000, Manes.01G261700, Manes.01G267200, Manes.01G269800, Manes.02G048200, Manes.02G066300, Manes.02G072700, Manes.02G107000, Manes.02G122700, Manes.02G126100, Manes.02G164900, Manes.02G168100, Manes.02G174100, Manes.02G190300, Manes.02G196600, Manes.02G197300, Manes.02G197900,
Manes.02G213700, Manes.02G217000, Manes.03G000800, Manes.03G001300, Manes.03G007000, Manes.03G016400, Manes.03G027900, Manes.03G029500, Manes.03G057500, Manes.03G068000, Manes.03G069900, Manes.03G084400, Manes.03G110800, Manes.03G118800, Manes.03G127000, Manes.03G137400, Manes.03G139800, Manes.03G165500, Manes.03G166300, Manes.03G184100, Manes.03G184200, Manes.03G198200, Manes.04G004200, Manes.04G005800, Manes.04G008600,
Manes.04G015200, Manes.04G028500, Manes.04G076300, Manes.04G087900, Manes.04G092800, Manes.04G104400, Manes.04G120100, Manes.04G124100, Manes.04G156300, Manes.04G157100, Manes.04G159500, Manes.05G025400, Manes.05G026200, Manes.05G035600, Manes.05G035700, Manes.05G063900, Manes.05G067900, Manes.05G071100, Manes.05G076100, Manes.05G078300, Manes.05G090500, Manes.05G096800, Manes.05G105700, Manes.05G125000, Manes.05G133000,
Manes.05G143700, Manes.05G146800, Manes.05G148500, Manes.05G154000, Manes.05G167000, Manes.05G168000, Manes.05G174600, Manes.05G179400, Manes.05G185800, Manes.05G186700, Manes.05G192700, Manes.05G197000, Manes.05G206300, Manes.06G026300, Manes.06G036200, Manes.06G047300, Manes.06G058600, Manes.06G065000, Manes.06G069100, Manes.06G077900, Manes.06G089100, Manes.06G091100, Manes.06G096700, Manes.06G103100, Manes.06G116700,
Manes.06G124400, Manes.06G125800, Manes.06G135200, Manes.06G159700, Manes.06G166800, Manes.06G167300, Manes.06G177000, Manes.07G007300, Manes.07G016200, Manes.07G033000, Manes.07G033300, Manes.07G036300, Manes.07G039500, Manes.07G040800, Manes.07G047800, Manes.07G048000, Manes.07G052500, Manes.07G058700, Manes.07G070300, Manes.07G078700, Manes.07G086500, Manes.07G137200, Manes.07G140600, Manes.08G022900, Manes.08G034500,
Manes.08G043600, Manes.08G044100, Manes.08G076800, Manes.08G077300, Manes.08G078400, Manes.08G087300, Manes.08G124300, Manes.08G127300, Manes.08G138000, Manes.08G144400, Manes.08G148200, Manes.08G150400, Manes.08G171200, Manes.09G016000, Manes.09G017200, Manes.09G026300, Manes.09G028000, Manes.09G028200, Manes.09G028300, Manes.09G044400, Manes.09G048100, Manes.09G048500, Manes.09G055400, Manes.09G058000, Manes.09G058100,
Manes.09G058400, Manes.09G063700, Manes.09G071300, Manes.09G078600, Manes.09G080000, Manes.09G082800, Manes.09G089400, Manes.09G095600, Manes.09G114500, Manes.09G117900, Manes.09G127400, Manes.09G136800, Manes.09G141500, Manes.09G148500, Manes.09G181900, Manes.10G000100, Manes.10G004200, Manes.10G025400, Manes.10G030100, Manes.10G040700, Manes.10G046300, Manes.10G060200, Manes.10G062000, Manes.10G063600, Manes.10G065200,
Manes.10G065600, Manes.10G087300, Manes.10G118000, Manes.10G124000, Manes.10G124200, Manes.10G124400, Manes.10G127700, Manes.10G127800, Manes.10G128000, Manes.10G128100, Manes.10G133800, Manes.10G152300, Manes.11G017000, Manes.11G022500, Manes.11G023900, Manes.11G040600, Manes.11G060600, Manes.11G071300, Manes.11G075400, Manes.11G075600, Manes.11G079200, Manes.11G081400, Manes.11G087200, Manes.11G091000, Manes.11G097100,
Manes.11G112100, Manes.11G132800, Manes.11G145500, Manes.11G149300, Manes.11G152300, Manes.11G164500, Manes.12G001200, Manes.12G017500, Manes.12G020100, Manes.12G023500, Manes.12G032200, Manes.12G062900, Manes.12G073000, Manes.12G075200, Manes.12G094700, Manes.12G099200, Manes.13G013700, Manes.13G030200, Manes.13G043500, Manes.13G046700, Manes.13G051700, Manes.13G055500, Manes.13G072000, Manes.13G088700, Manes.13G097800,
Manes.13G100500, Manes.13G110900, Manes.13G116600, Manes.13G118400, Manes.13G133400, Manes.13G141100, Manes.13G155200, Manes.14G012400, Manes.14G021700, Manes.14G022600, Manes.14G025800, Manes.14G033800, Manes.14G035500, Manes.14G046600, Manes.14G049700, Manes.14G049800, Manes.14G054900, Manes.14G061500, Manes.14G072300, Manes.14G074000, Manes.14G074300, Manes.14G078700, Manes.14G079300, Manes.14G080100, Manes.14G094500,
Manes.14G099400, Manes.14G127400, Manes.14G133500, Manes.14G134800, Manes.14G139500, Manes.14G142800, Manes.14G143400, Manes.14G153300, Manes.14G167000, Manes.14G168000, Manes.15G002200, Manes.15G012500, Manes.15G017200, Manes.15G024000, Manes.15G024700, Manes.15G031800, Manes.15G032600, Manes.15G036800, Manes.15G043800, Manes.15G044000, Manes.15G059700, Manes.15G060000, Manes.15G065600, Manes.15G075100, Manes.15G084200,
Manes.15G116100, Manes.15G121900, Manes.15G125200, Manes.15G129800, Manes.15G132600, Manes.15G137700, Manes.15G147800, Manes.15G148400, Manes.15G165100, Manes.15G171600, Manes.15G172200, Manes.15G175700, Manes.15G178100, Manes.16G014400, Manes.16G021300, Manes.16G028400, Manes.16G030000, Manes.16G036400, Manes.16G042900, Manes.16G044800, Manes.16G070500, Manes.16G073500, Manes.16G084400, Manes.16G084500, Manes.16G088300,
Manes.16G093300, Manes.16G102400, Manes.16G107900, Manes.16G117800, Manes.16G125900, Manes.16G126300, Manes.16G134000, Manes.16G135300, Manes.17G005100, Manes.17G012100, Manes.17G014000, Manes.17G032700, Manes.17G043500, Manes.17G045500, Manes.17G058800, Manes.17G090600, Manes.17G108900, Manes.17G115000, Manes.17G115100, Manes.17G120100, Manes.17G121400, Manes.18G019100, Manes.18G021700, Manes.18G035900, Manes.18G046100,
Manes.18G088900, Manes.18G121000, Manes.18G127500, Manes.18G128200, Manes.18G128300, Manes.18G128400, Manes.18G128500, Manes.18G128600, Manes.18G128700, Manes.18G128800, Manes.18G128900, Manes.18G129200, Manes.18G129300, Manes.18G129400, Manes.18G129500, Manes.18G129600, Manes.18G129700, Manes.18G129800, Manes.18G129900, Manes.18G130200, Manes.18G130500, Manes.18G130600, Manes.18G130700, Manes.18G130800, Manes.18G130900,
Manes.18G131100, Manes.18G131200, Manes.18G131300, Manes.18G131400, Manes.18G131600, Manes.18G131700, Manes.18G131800, Manes.18G131900, Manes.18G132000, Manes.18G132100, Manes.18G132200, Manes.18G132300, Manes.18G132400, Manes.18G132500, Manes.18G132700, Manes.18G132800, Manes.18G132900, Manes.18G133100, Manes.18G133500, Manes.18G133700, Manes.18G133800, Manes.18G133900, Manes.18G134400, Manes.18G134500, Manes.18G134600,
Manes.18G134800, Manes.18G134900, Manes.18G135000, Manes.18G135100, Manes.18G135200, Manes.18G135400, Manes.18G135600, Manes.18G135700, Manes.18G135800, Manes.18G135900, Manes.18G136000, Manes.18G136100, Manes.18G140800, Manes.18G146500, Manes.S003400, Manes.S015700, Manes.S019600, Manes.S033700, Manes.S036400, Manes.S050300, Manes.S057000, Manes.S075200, Manes.S081300, Manes.S081600, Manes.S081700,
Manes.S081800, Manes.S082000, Manes.S082100, Manes.S082300, Manes.S082400, Manes.S082500, Manes.S082600, Manes.S082700, Manes.S083100, Manes.S083200, Manes.S083300, Manes.S083400, Manes.S083500, Manes.S083600, Manes.S086900, Manes.S089800, Manes.S094200, Manes.S095600, Manes.S101000, Manes.S102500, Manes.S102600, Manes.S106800, Manes.S107000, Manes.S107100, Manes.S107200,
Manes.S107300, Manes.S108600, Manes.S110500, Manes.S111200

Regulon: Manes.01G083900 targets
